# Styrene degradation - Vagococcus teuberi
KEGG pathway vte00643
Organism: Vagococcus teuberi (Prokaryotes > Bacteria > Bacilli > Vagococcus)
Projected from a reference pathway through KEGG orthologs, so not all of it need apply to this organism.
Class: Metabolism > Xenobiotics biodegradation and metabolism

Reactions
- Acrylamide => Acrylic acid. Acrylic acid + Ammonia <=> Acrylamide + H2O (R05551, EC 3.5.1.4). Catalysed by amidase: BHY08_06505.
- 3-Vinylcatechol => 2-Hydroxy-6-oxoocta-2,4,7-trienoate. 3-Vinylcatechol + Oxygen <=> 2-Hydroxy-6-oxoocta-2,4,7-trienoate (R05404, EC 1.13.11.2). Catalysed by catechol 2,3-dioxygenase: BHY08_04750, BHY08_07025.
- 2-Phenylacetamide => Phenylacetic acid. 2-Phenylacetamide + H2O <=> Phenylacetic acid + Ammonia (R02540, EC 3.5.1.4). Catalysed by amidase: BHY08_06505.
